# One carbon pool by folate - Pedobacter sp. KBS0701
KEGG pathway pek00670
Organism: Pedobacter sp. KBS0701 (Prokaryotes > Bacteria > Bacteroidota > Pedobacter)
Projected from a reference pathway through KEGG orthologs, so not all of it need apply to this organism.
Class: Metabolism > Metabolism of cofactors and vitamins

[Methionine degradation (module M00035, complete in this genome)]
Step 1: L-Methionine => S-Adenosyl-L-methionine. Orthophosphate + Diphosphate + S-Adenosyl-L-methionine <=> ATP + L-Methionine + H2O (R00177, EC 2.5.1.6). Catalysed by S-adenosylmethionine synthetase: FFJ24_022995.
Step 2: S-Adenosyl-L-methionine => S-Adenosyl-L-homocysteine. S-Adenosyl-L-methionine + DNA cytosine <=> S-Adenosyl-L-homocysteine + 5-Methylcytosine in DNA (R04858, EC 2.1.1.37). Catalysed by DNA (cytosine-5)-methyltransferase 1: FFJ24_007940, FFJ24_010600, FFJ24_021490.
Step 3: S-Adenosyl-L-homocysteine => L-Homocysteine. S-Adenosyl-L-homocysteine + H2O <=> Adenosine + L-Homocysteine (R00192, EC 3.13.2.1). Catalysed by adenosylhomocysteinase: FFJ24_025605.
Step 4: L-Serine + L-Homocysteine => L-Cystathionine. L-Serine + L-Homocysteine <=> L-Cystathionine + H2O (R01290, EC 4.2.1.22). Catalysed by cystathionine beta-synthase: FFJ24_004290.

[C1-unit interconversion, prokaryotes (module M00140, partly present)]
Step 1: Tetrahydrofolate <=> 5,10-Methylenetetrahydrofolate. 5,10-Methylenetetrahydrofolate + Glycine + H2O <=> Tetrahydrofolate + L-Serine (R00945, EC 2.1.2.1). Catalysed by glycine hydroxymethyltransferase: FFJ24_019605.
Step 2: 5,10-Methylenetetrahydrofolate <=> 5,10-Methenyltetrahydrofolate. 5,10-Methylenetetrahydrofolate + NADP+ <=> 5,10-Methenyltetrahydrofolate + NADPH (R01220, EC 1.5.1.5). Catalysed by methylenetetrahydrofolate dehydrogenase (NADP+) / methenyltetrahydrofolate cyclohydrolase: FFJ24_011435.
Step 3: 5,10-Methenyltetrahydrofolate <=> 10-Formyltetrahydrofolate. 5,10-Methenyltetrahydrofolate + H2O <=> 10-Formyltetrahydrofolate + H+ (R01655, EC 3.5.4.9). Catalysed by methylenetetrahydrofolate dehydrogenase (NADP+) / methenyltetrahydrofolate cyclohydrolase: FFJ24_011435.
Step 4: 10-Formyltetrahydrofolate <=> Tetrahydrofolate. Reaction R00943. No gene is listed for this step.

[Further reactions]
  L-Cystathionine => L-Cysteine. L-Cystathionine + H2O <=> L-Cysteine + Ammonia + 2-Oxobutanoate (R01001, EC 4.4.1.1). Catalysed by cystathionine gamma-lyase: FFJ24_012260.
  5-Methyltetrahydrofolate <=> Tetrahydrofolate. 5-Methyltetrahydrofolate + L-Homocysteine <=> Tetrahydrofolate + L-Methionine (R00946, EC 2.1.1.13). Catalysed by 5-methyltetrahydrofolate--homocysteine methyltransferase: metH (FFJ24_024040).
  Tetrahydrofolate <=> 5,10-Methylenetetrahydrofolate. [Protein]-S8-aminomethyldihydrolipoyllysine + Tetrahydrofolate <=> Dihydrolipoylprotein + 5,10-Methylenetetrahydrofolate + Ammonia (R04125, EC 2.1.2.10). Catalysed by glycine cleavage system T protein (aminomethyltransferase): gcvT (FFJ24_024540).
  5,10-Methylenetetrahydrofolate <=> Dihydrofolate. dUMP + 5,10-Methylenetetrahydrofolate <=> Dihydrofolate + dTMP (R02101, EC 2.1.1.45). Catalysed by thymidylate synthase: FFJ24_013595, FFJ24_021285.
  Dihydrofolate <=> Tetrahydrofolate. Tetrahydrofolate + NAD+ <=> Dihydrofolate + NADH + H+ (R00936, EC 1.5.1.3). Catalysed by dihydrofolate reductase: FFJ24_013605.
  Dihydrofolate <=> Tetrahydrofolate. Tetrahydrofolate + NADP+ <=> Dihydrofolate + NADPH + H+ (R00939, EC 1.5.1.3). Catalysed by dihydrofolate reductase: FFJ24_013605.
  5,10-Methylenetetrahydrofolate => 5-Methyltetrahydrofolate. 5-Methyltetrahydrofolate + NAD+ <=> 5,10-Methylenetetrahydrofolate + NADH + H+ (R07168, EC 1.5.1.54). Catalysed by methylenetetrahydrofolate reductase (NADH): metF (FFJ24_024045).
  5,10-Methenyltetrahydrofolate => Folinic acid. Folinic acid <=> 5,10-Methenyltetrahydrofolate + H2O (R02300, EC 2.1.2.10). Catalysed by glycine cleavage system T protein (aminomethyltransferase): gcvT.
  Folinic acid => 5,10-Methenyltetrahydrofolate. ATP + Folinic acid + H+ <=> ADP + Orthophosphate + 5,10-Methenyltetrahydrofolate (R02301, EC 6.3.3.2). Catalysed by 5-formyltetrahydrofolate cyclo-ligase: FFJ24_022175.
  5,10-Methenyltetrahydrofolate => Tetrahydrofolate. 5'-Phosphoribosylglycinamide + 5,10-Methenyltetrahydrofolate + H2O <=> 5'-Phosphoribosyl-N-formylglycinamide + Tetrahydrofolate (R04326, EC 2.1.2.2). Catalysed by phosphoribosylglycinamide formyltransferase 1: FFJ24_002235.
  10-Formyltetrahydrofolate => Tetrahydrofolate. 10-Formyltetrahydrofolate + H2O <=> Formate + Tetrahydrofolate (R00944, EC 3.5.1.10). Catalysed by formyltetrahydrofolate deformylase: purU (FFJ24_021950).
  10-Formyltetrahydrofolate <=> Tetrahydrofolate. 10-Formyltetrahydrofolate + 5'-Phosphoribosylglycinamide <=> Tetrahydrofolate + 5'-Phosphoribosyl-N-formylglycinamide (R04325, EC 2.1.2.2). Catalysed by phosphoribosylglycinamide formyltransferase 1: FFJ24_002235.
  10-Formyltetrahydrofolate <=> Tetrahydrofolate. 10-Formyltetrahydrofolate + 1-(5'-Phosphoribosyl)-5-amino-4-imidazolecarboxamide <=> Tetrahydrofolate + 1-(5'-Phosphoribosyl)-5-formamido-4-imidazolecarboxamide (R04560, EC 2.1.2.3). Catalysed by phosphoribosylaminoimidazolecarboxamide formyltransferase / IMP cyclohydrolase: purH (FFJ24_002230).
  Folate => Tetrahydrofolate. Tetrahydrofolate + 2 NAD+ <=> Folate + 2 NADH + 2 H+ (R00937, EC 1.5.1.3). Catalysed by dihydrofolate reductase: FFJ24_013605.
  Folate => Tetrahydrofolate. Tetrahydrofolate + 2 NADP+ <=> Folate + 2 NADPH + 2 H+ (R00940, EC 1.5.1.3). Catalysed by dihydrofolate reductase: FFJ24_013605.
  Folate <=> Dihydrofolate. Dihydrofolate + NAD+ <=> Folate + NADH + H+ (R02235, EC 1.5.1.3). Catalysed by dihydrofolate reductase: FFJ24_013605.
  Folate <=> Dihydrofolate. Dihydrofolate + NADP+ <=> Folate + NADPH + H+ (R02236, EC 1.5.1.3). Catalysed by dihydrofolate reductase: FFJ24_013605.

[Other genes on the map]
  gcvP (FFJ24_025650): aminomethyl-transferring glycine dehydrogenase [K00281; EC 1.4.4.2]
  lpdA (FFJ24_005470): dihydrolipoyl dehydrogenase [K00382; EC 1.8.1.4]
  lpdA (FFJ24_024720): dihydrolipoyl dehydrogenase [K00382; EC 1.8.1.4]
  gcvH (FFJ24_019410): glycine cleavage system protein GcvH [K02437]

[Modules complete in this genome]
  Tetrahydrofolate biosynthesis, GTP => THF (M00126)
  Methionine degradation (M00035)
  Cysteine biosynthesis, homocysteine + serine => cysteine (M00338)
  Glycine cleavage system (M00621)
